Phytohormone action > salicylic acid > biosynthesis > isochorismate synthase
Eragrostis curvula, MapMan bin assignment (PLAZA 5.0)

Identifier: 11.8.1.1
Parent bin: Phytohormone action > salicylic acid > biosynthesis

Genes assigned to this bin (1):
- EJB05_42755
